# Protein modification > phosphorylation > protein tyrosine phosphatase (PTP) superfamily > atypical PTP phosphatase (PFA-DSP)

Organism: Aegilops tauschii
Source: MapMan bin assignment (PLAZA 5.0)

Genes assigned to this bin (3):
- AET5Gv20417500
- AET7Gv20440300
- AET6Gv20802400

Identifier: 18.4.24.4
Parent bin: Protein modification > phosphorylation > protein tyrosine phosphatase (PTP) superfamily
